A KEGG organism pathway
Organism: Myxococcus fulvus (Prokaryotes > Bacteria > Myxococcota > Myxococcus)
Derived from the reference map by orthology, which does not show that the pathway is active here.

Interactions and regulation (reference wiring, genes placed by orthology)
Key: -> activation, -| inhibition, => induced expression, =| repressed expression, --- binding, -+- dissociation, ..> indirect effect, -/- lost interaction, ... state change.
MFUL124B02_37775 [oxa] -| beta-Lactam antibiotics
beta-Lactam antibiotics -| MFUL124B02_30985 [mrcA]/MFUL124B02_34395 [mrcA]; MFUL124B02_16635 [mrdA]; MFUL124B02_32680 [ftsI]; the complex of MFUL124B02_18175 [acrB] + MFUL124B02_02945 [acrA]/MFUL124B02_03800 [acrA]/MFUL124B02_18170 [acrA] + MFUL124B02_20175 [tolC] group (MFUL124B02_20175 [tolC], MFUL124B02_20280 [tolC], MFUL124B02_21675 [tolC], MFUL124B02_09285 [tolC], MFUL124B02_42010 [oprM])
beta-Lactam antibiotics -> MFUL124B02_29295 [ampG]/MFUL124B02_31720 [ampG]/MFUL124B02_09230 [ampG]; MFUL124B02_12425 [oppA]/MFUL124B02_12430 [oppB]/MFUL124B02_12435 [oppC] (indirect effect)
beta-Lactam antibiotics -> MFUL124B02_01090 [blaR1]/MFUL124B02_26105 [blaR1]
MFUL124B02_01090 [blaR1]/MFUL124B02_26105 [blaR1] -| MFUL124B02_10040 [blaI] group (MFUL124B02_10040 [blaI], MFUL124B02_01095 [blaI], MFUL124B02_42290 [blaI], MFUL124B02_26100 [blaI])
MFUL124B02_10040 [blaI] group =| MFUL124B02_17960 [penP]
MFUL124B02_12425 [oppA]/MFUL124B02_12430 [oppB]/MFUL124B02_12435 [oppC] -> MFUL124B02_38215 [nagZ] (indirect effect)
MFUL124B02_38215 [nagZ] -| MFUL124B02_10040 [blaI] group (indirect effect)
MFUL124B02_29295 [ampG]/MFUL124B02_31720 [ampG]/MFUL124B02_09230 [ampG] -> MFUL124B02_38215 [nagZ] (indirect effect)
MFUL124B02_17960 [penP] -| beta-Lactam antibiotics
MFUL124B02_02600 [bla2]/MFUL124B02_03900 [bla2] -| beta-Lactam antibiotics

Genes
MFUL124B02_29295: hypothetical protein [K08218]
MFUL124B02_31720: RhtX/FptX family siderophore transporter [K08218]
MFUL124B02_09230: MFS transporter [K08218]
MFUL124B02_38215: glycoside hydrolase family 3 [K01207; EC 3.2.1.52]
MFUL124B02_12425: peptide ABC transporter substrate-binding protein [K15580]
MFUL124B02_12430: peptide ABC transporter permease [K15581]
MFUL124B02_12435: peptide ABC transporter permease [K15582]
MFUL124B02_01090: TonB domain/peptidase M56 domain protein [K02172]
MFUL124B02_26105: regulator [K02172]
MFUL124B02_10040: transcriptional regulator [K02171]
MFUL124B02_01095: transcriptional regulator [K02171]
MFUL124B02_42290: transcriptional regulator [K02171]
MFUL124B02_26100: transcriptional regulator [K02171]
MFUL124B02_17960: hypothetical protein [K17836; EC 3.5.2.6]
MFUL124B02_07025: release factor H-coupled RctB family protein [K18148]
MFUL124B02_02945: RND transporter [K03585]
MFUL124B02_03800: RND transporter [K03585]
MFUL124B02_18170: hypothetical protein [K03585]
MFUL124B02_18175: RND transporter [K18138]
MFUL124B02_42010: MFP transporter [K18139]
MFUL124B02_20175: transporter [K12340]
MFUL124B02_20280: transporter [K12340]
MFUL124B02_21675: transporter [K12340]
MFUL124B02_09285: MFP transporter [K12340]
MFUL124B02_30985: penicillin-binding protein 1A [K05366; EC 2.4.99.28, 3.4.16.4]
MFUL124B02_34395: penicillin-binding protein 1A [K05366; EC 2.4.99.28, 3.4.16.4]
MFUL124B02_16635: penicillin-binding protein 2 [K05515; EC 3.4.16.4]
MFUL124B02_32680: penicillin-binding protein [K03587; EC 3.4.16.4]
MFUL124B02_02600: metallo-beta-lactamase [K17837; EC 3.5.2.6]
MFUL124B02_03900: metallo beta-lactamase [K17837; EC 3.5.2.6]
MFUL124B02_37775: hypothetical protein [K17838; EC 3.5.2.6]

Name of this pathway: beta-Lactam resistance - Myxococcus fulvus
KEGG pathway mfb01501
Class: Human Diseases > Drug resistance: antimicrobial

Modules complete in this genome
beta-Lactam resistance, Bla system (M00627)
